Cellular respiration > pyruvate oxidation
Aquilegia oxysepala, MapMan bin assignment (PLAZA 5.0)

Identifier: 2.2
Parent bin: Cellular respiration
Child terms with annotated genes: Cellular respiration > pyruvate oxidation > mitochondrial pyruvate dehydrogenase complex (10)

Cellular respiration > pyruvate oxidation > mitochondrial pyruvate dehydrogenase complex (10):
Aqoxy116s002, Aqoxy144s007, Aqoxy1G00989, Aqoxy2G02579, Aqoxy3G00869, Aqoxy5G02791, Aqoxy5G03224, Aqoxy5G03225, Aqoxy7G01150, Aqoxy7G02168
